Organism: Magnolia biondii
Source: MapMan bin assignment (PLAZA 5.0)

Genes assigned to this bin (1):
- MBI18_g05699_MAGBIO

MapMan bin: Chromatin organisation > nucleosome remodeling > CHD chromatin remodeling activities > CHD3-type chromatin remodeling factor (PKL/PKR)
Identifier: 12.4.7.2
Parent bin: Chromatin organisation > nucleosome remodeling > CHD chromatin remodeling activities
